# Kctd2
Organism: Rattus norvegicus (translated from human by orthology)
Evidence: text mining, prediction, high-throughput screens or automatic expansion of pathway diagrams; not curated as such by hand
Identifier: F1M5Q3

Text-mined or predicted regulation:
- Transcription factors without a cited paper, each regulates transcription of Kctd2: A0A8I5ZMQ8, A6IHU9, Egr1, Fos, Gata3, Tfap2c [PAZAR, DoRothEA confidence D]; A6HRJ3, A6K2T4, Arid2, Brf2, Cebpz, Creb1, Foxp2, Irf2, Klf5, Mxi1, Nfe2l2, Nfya, Nfyb, Sox9, Sp2, Srebf1, Srebf2, Tbp, Tfdp1 [ReMap, DoRothEA confidence D]; Ep300 [ENCODE-proximal]; Ets1 [PAZAR, ReMap, DoRothEA confidence B]; Klf1 [JASPAR, ReMap, DoRothEA confidence C]; Maz, Nrf1 [ARACNe-GTEx, ReMap, DoRothEA confidence C]